A KEGG organism pathway
Organism: Rhizobium tumorigenes (Prokaryotes > Bacteria > Alphaproteobacteria > Rhizobium)
Derived from the reference map by orthology, which does not show that the pathway is active here.

## Reaction sequence 1
Step 1: Pyruvate => (S)-2-Acetolactate. (S)-2-Acetolactate + CO2 <=> 2 Pyruvate (R00226, EC 2.2.1.6). Catalysed by acetolactate synthase I/II/III large subunit: PR017_08930, PR017_09395; acetolactate synthase I/III small subunit: ilvN (PR017_08915).
Step 2: (S)-2-Acetolactate <=> 3-Hydroxy-3-methyl-2-oxobutanoic acid (R05071, EC 1.1.1.86). Catalysed by ketol-acid reductoisomerase: ilvC (PR017_08850).
Step 3: 3-Hydroxy-3-methyl-2-oxobutanoic acid <=> (R)-2,3-Dihydroxy-3-methylbutanoate. (R)-2,3-Dihydroxy-3-methylbutanoate + NADP+ <=> 3-Hydroxy-3-methyl-2-oxobutanoic acid + NADPH + H+ (R04440, EC 1.1.1.86). Catalysed by ketol-acid reductoisomerase: ilvC.
Alternative to steps 2-3: (S)-2-Acetolactate => (R)-2,3-Dihydroxy-3-methylbutanoate. (R)-2,3-Dihydroxy-3-methylbutanoate + NADP+ <=> (S)-2-Acetolactate + NADPH + H+ (R04439, EC 1.1.1.86). Catalysed by ketol-acid reductoisomerase: ilvC.
Step 4: (R)-2,3-Dihydroxy-3-methylbutanoate => 3-Methyl-2-oxobutanoic acid. (R)-2,3-Dihydroxy-3-methylbutanoate <=> 3-Methyl-2-oxobutanoic acid + H2O (R04441, EC 4.2.1.9). Catalysed by dihydroxy-acid dehydratase: ilvD (PR017_05775).
Step 5: 3-Methyl-2-oxobutanoic acid => L-Valine. L-Valine + 2-Oxoglutarate <=> 3-Methyl-2-oxobutanoic acid + L-Glutamate (R01214, EC 2.6.1.42). Catalysed by branched-chain amino acid aminotransferase: PR017_03150, PR017_09720.
Step 6: New starting compound: 2-Oxobutanoate => (S)-2-Aceto-2-hydroxybutanoate. Pyruvate + 2-Oxobutanoate <=> (S)-2-Aceto-2-hydroxybutanoate + CO2 (R08648, EC 2.2.1.6). Catalysed by acetolactate synthase I/II/III large subunit: PR017_08930, PR017_09395; acetolactate synthase I/III small subunit: ilvN.
Step 7: (S)-2-Aceto-2-hydroxybutanoate <=> (R)-3-Hydroxy-3-methyl-2-oxopentanoate (R05069, EC 1.1.1.86). Catalysed by ketol-acid reductoisomerase: ilvC.
Step 8: (R)-3-Hydroxy-3-methyl-2-oxopentanoate <=> (R)-2,3-Dihydroxy-3-methylpentanoate. (R)-2,3-Dihydroxy-3-methylpentanoate + NADP+ <=> (R)-3-Hydroxy-3-methyl-2-oxopentanoate + NADPH + H+ (R05068, EC 1.1.1.86). Catalysed by ketol-acid reductoisomerase: ilvC.
Step 9: (R)-2,3-Dihydroxy-3-methylpentanoate => (S)-3-Methyl-2-oxopentanoic acid. (R)-2,3-Dihydroxy-3-methylpentanoate <=> (S)-3-Methyl-2-oxopentanoic acid + H2O (R05070, EC 4.2.1.9). Catalysed by dihydroxy-acid dehydratase: ilvD.
Step 10: (S)-3-Methyl-2-oxopentanoic acid => L-Isoleucine. L-Isoleucine + 2-Oxoglutarate <=> (S)-3-Methyl-2-oxopentanoic acid + L-Glutamate (R02199, EC 2.6.1.42). Catalysed by branched-chain amino acid aminotransferase: PR017_03150, PR017_09720.

## Reaction sequence 2
Step 1: 3-Methyl-2-oxobutanoic acid + Acetyl-CoA => alpha-Isopropylmalate. alpha-Isopropylmalate + CoA <=> Acetyl-CoA + 3-Methyl-2-oxobutanoic acid + H2O (R01213, EC 2.3.3.13). Catalysed by 2-isopropylmalate synthase: cimA (PR017_04150), leuA (PR017_10245).
Step 2: alpha-Isopropylmalate <=> (2R,3S)-3-Isopropylmalate. alpha-Isopropylmalate <=> 2-Isopropylmaleate + H2O (R03968, EC 4.2.1.33). Catalysed by 3-isopropylmalate/(R)-2-methylmalate dehydratase large subunit: leuC (PR017_14685); 3-isopropylmalate/(R)-2-methylmalate dehydratase small subunit: leuD (PR017_15270). Then: (2R,3S)-3-Isopropylmalate <=> 2-Isopropylmaleate + H2O (R04001, EC 4.2.1.33). Catalysed by 3-isopropylmalate/(R)-2-methylmalate dehydratase large subunit: leuC; 3-isopropylmalate/(R)-2-methylmalate dehydratase small subunit: leuD.
Step 3: (2R,3S)-3-Isopropylmalate => 4-Methyl-2-oxopentanoate. (2R,3S)-3-Isopropylmalate + NAD+ <=> (2S)-2-Isopropyl-3-oxosuccinate + NADH + H+ (R04426, EC 1.1.1.85). Catalysed by 3-isopropylmalate dehydrogenase: leuB (PR017_15520). Then: 4-Methyl-2-oxopentanoate + CO2 <=> (2S)-2-Isopropyl-3-oxosuccinate (R01652). Non-enzymatic.

## Reaction sequence 3 (genes listed for only part of it)
Step 1: Pyruvate => (R)-2-Methylmalate. Reaction R07399. No gene is listed for this step.
Step 2: (R)-2-Methylmalate => 2-Methylmaleate. (R)-2-Methylmalate <=> 2-Methylmaleate + H2O (R03896, EC 4.2.1.35). Catalysed by 3-isopropylmalate/(R)-2-methylmalate dehydratase large subunit: leuC; 3-isopropylmalate/(R)-2-methylmalate dehydratase small subunit: leuD.
Step 3: 2-Methylmaleate => D-erythro-3-Methylmalate. 2-Methylmaleate + H2O <=> D-erythro-3-Methylmalate (R03898, EC 4.2.1.35). Catalysed by 3-isopropylmalate/(R)-2-methylmalate dehydratase large subunit: leuC; 3-isopropylmalate/(R)-2-methylmalate dehydratase small subunit: leuD.
Step 4: D-erythro-3-Methylmalate => 2-Oxobutanoate. 2-Oxobutanoate + CO2 + NADH + H+ <=> D-erythro-3-Methylmalate + NAD+ (R00994, EC 1.1.1.85). Catalysed by 3-isopropylmalate dehydrogenase: leuB.

## Further reactions
L-Threonine => 2-Oxobutanoate. L-Threonine <=> 2-Oxobutanoate + Ammonia (R00996, EC 4.3.1.19). Catalysed by threonine dehydratase: ilvA (PR017_05890), PR017_11930.
L-Leucine <=> 4-Methyl-2-oxopentanoate. L-Leucine + 2-Oxoglutarate <=> 4-Methyl-2-oxopentanoate + L-Glutamate (R01090, EC 2.6.1.42). Catalysed by branched-chain amino acid aminotransferase: PR017_03150, PR017_09720.

The pathway described above: Valine, leucine and isoleucine biosynthesis - Rhizobium tumorigenes
KEGG pathway rtu00290
Class: Metabolism > Amino acid metabolism

## Modules complete in this genome
Valine/isoleucine biosynthesis, pyruvate => valine / 2-oxobutanoate => isoleucine (M00019)
Isoleucine biosynthesis, threonine => 2-oxobutanoate => isoleucine (M00570)
Leucine biosynthesis, 2-oxoisovalerate => 2-oxoisocaproate (M00432)
